DNA replication in Sphingobacterium athyrii

Class: Genetic information processing. Proteins placed by automatic annotation (unreviewed entries).

Member: ribonucleoside-diphosphate reductase (EC 1.17.4.1). Genes: DCO56_16495 (A0A363NRW3), nrdF (DCO56_16490, A0A363NRY1)
  a 2'-deoxyribonucleoside 5'-diphosphate + [thioredoxin]-disulfide + H2O = a ribonucleoside 5'-diphosphate + [thioredoxin]-dithiol [RHEA:23252]
